One subsystem of Minicystis-rosea (paromita98/RECONSTRUCTION-OF-GENOME-SCALE-METABOLIC-MODEL), a genome-scale metabolic model of Minicystis rosea: 3 reactions and 1 gene.

1. UDPglucose 4-epimerase, EC 5.1.3.2
   UDP-glucose <-> UDP-galactose  (cytosol)
   Genes: NZ_CP016211_1_6254074_6255045
   MetaNetX MNXR105057

2. UDP-N-acetyl-D-glucosamine 4-epimerase, EC 5.1.3.2
   UDP-N-acetylglucosamine <-> UDP-N-acetyl-D-galactosamine  (cytosol)
   Genes: NZ_CP016211_1_6254074_6255045
   KEGG R00418; MetaNetX MNXR105027

3. dTDPglucose 4-epimerase, EC 5.1.3.2
   dTDPglucose <-> dTDP-galactose  (cytosol)
   Genes: NZ_CP016211_1_6254074_6255045
   KEGG R02984; MetaNetX MNXR107867

Subsystem: stachyose degradation